Pathway: Glycine, serine and threonine metabolism - Miscanthus floridulus
KEGG pathway mflo00260
Organism: Miscanthus floridulus (Eukaryotes > Plants > Monocots > Grass family)
The steps and any description are KEGG's general ones. This genome's genes are matched to them by orthology.
Class: Metabolism > Amino acid metabolism

Threonine biosynthesis, aspartate => homoserine => threonine (module M00018, complete in this genome)
1. L-Aspartate => 4-Phospho-L-aspartate. ATP + L-Aspartate <=> ADP + 4-Phospho-L-aspartate (R00480, EC 2.7.2.4). Catalysed by aspartate kinase: 136459777, 136459851, 136513790, 136514983, 136516597, 136516913, 136531646, 136543730, 136545764, 136551304; bifunctional aspartokinase / homoserine dehydrogenase 1: 136541815, 136551566.
2. 4-Phospho-L-aspartate => L-Aspartate 4-semialdehyde. L-Aspartate 4-semialdehyde + Orthophosphate + NADP+ <=> 4-Phospho-L-aspartate + NADPH + H+ (R02291, EC 1.2.1.11). Catalysed by aspartate-semialdehyde dehydrogenase: 136476682.
3. L-Aspartate 4-semialdehyde <=> L-Homoserine. L-Homoserine + NAD+ <=> L-Aspartate 4-semialdehyde + NADH + H+ (R01773, EC 1.1.1.3). Catalysed by bifunctional aspartokinase / homoserine dehydrogenase 1: 136541815, 136551566. Alternatively: L-Homoserine + NADP+ <=> L-Aspartate 4-semialdehyde + NADPH + H+ (R01775, EC 1.1.1.3). Catalysed by bifunctional aspartokinase / homoserine dehydrogenase 1: 136541815, 136551566.
4. L-Homoserine => O-Phospho-L-homoserine. ATP + L-Homoserine <=> ADP + O-Phospho-L-homoserine (R01771, EC 2.7.1.39). Catalysed by homoserine kinase: 136466350, 136468089.
5. O-Phospho-L-homoserine => L-Threonine. O-Phospho-L-homoserine + H2O <=> L-Threonine + Orthophosphate (R01466, EC 4.2.3.1). Catalysed by threonine synthase: 136452754, 136452865, 136511702, 136517231, 136517412.

Serine biosynthesis, glycerate-3P => serine (module M00020, complete in this genome)
1. 3-Phospho-D-glycerate <=> 3-Phosphonooxypyruvate. 3-Phospho-D-glycerate + NAD+ <=> 3-Phosphonooxypyruvate + NADH + H+ (R01513, EC 1.1.1.95). Catalysed by D-3-phosphoglycerate dehydrogenase / 2-oxoglutarate reductase: 136493913, 136493916, 136496394, 136502053.
2. 3-Phosphonooxypyruvate <=> O-Phospho-L-serine. O-Phospho-L-serine + 2-Oxoglutarate <=> 3-Phosphonooxypyruvate + L-Glutamate (R04173, EC 2.6.1.52). Catalysed by phosphoserine aminotransferase: 136506996, 136507004, 136507404, 136540633.
3. O-Phospho-L-serine => L-Serine. O-Phospho-L-serine + H2O <=> L-Serine + Orthophosphate (R00582, EC 3.1.3.3). Catalysed by phosphoserine phosphatase: 136463405, 136479586, 136480056, 136482686, 136484144, 136487064.

Betaine biosynthesis, choline => betaine (module M00555, complete in this genome)
1. Choline => Betaine aldehyde. Choline + Oxygen + 2 Reduced ferredoxin + 2 H+ <=> Betaine aldehyde + 2 H2O + 2 Oxidized ferredoxin (R07409, EC 1.14.15.7). Catalysed by choline monooxygenase: 136520355, 136520733, 136533647.
2. Betaine aldehyde => Betaine. Betaine aldehyde + NAD+ + H2O <=> Betaine + NADH + 2 H+ (R02565, EC 1.2.1.8). Catalysed by betaine-aldehyde dehydrogenase: 136473320, 136473398, 136490722, 136490737, 136499087; aldehyde dehydrogenase family 7 member A1: 136535291, 136541987, 136549888. Alternatively: Betaine aldehyde + NADP+ + H2O <=> Betaine + NADPH + 2 H+ (R02566, EC 1.2.1.8). Catalysed by betaine-aldehyde dehydrogenase: 136473320, 136473398, 136490722, 136490737, 136499087; aldehyde dehydrogenase family 7 member A1: 136535291, 136541987, 136549888.

Glycine cleavage system (module M00621, complete in this genome)
1. Glycine + Lipoylprotein <=> [Protein]-S8-aminomethyldihydrolipoyllysine + CO2 (R03425, EC 1.4.4.2). Catalysed by glycine cleavage system P protein (glycine dehydrogenase): 136504441, 136506465.
2. [Protein]-S8-aminomethyldihydrolipoyllysine + Tetrahydrofolate <=> Dihydrolipoylprotein + 5,10-Methylenetetrahydrofolate + Ammonia (R04125, EC 2.1.2.10). Catalysed by glycine cleavage system T protein (aminomethyltransferase): 136491475, 136497526.
3. Dihydrolipoylprotein => Lipoylprotein. Dihydrolipoylprotein + NAD+ <=> Lipoylprotein + NADH + H+ (R03815, EC 1.8.1.4). Catalysed by dihydrolipoyl dehydrogenase: 136449922, 136449943, 136510535, 136512245, 136512484, 136516700, 136516838.
4. From the substrate of step 2: Glycine + Tetrahydrofolate => Ammonia + 5,10-Methylenetetrahydrofolate. Glycine + Tetrahydrofolate + NAD+ <=> 5,10-Methylenetetrahydrofolate + Ammonia + CO2 + NADH + H+ (R01221, EC 1.4.1.27). Catalysed by glycine cleavage system P protein (glycine dehydrogenase): 136504441, 136506465; dihydrolipoyl dehydrogenase: 136449922, 136449943, 136510535, 136512245, 136512484, 136516700, 136516838; glycine cleavage system T protein (aminomethyltransferase): 136491475, 136497526.

Betaine degradation, bacteria, betaine => pyruvate (module M00975, partly present)
1. Betaine => N,N-Dimethylglycine. Reaction R13016. No gene is listed for this step.
2. N,N-Dimethylglycine => Sarcosine. Reaction R01564 or R01565 or R13028. No gene is listed for this step.
3. Sarcosine => Glycine. Sarcosine + H2O + Oxygen <=> Glycine + Formaldehyde + Hydrogen peroxide (R00610, EC 1.5.3.1). Catalysed by sarcosine oxidase / L-pipecolate oxidase: 136451842, 136452100, 136454066, 136457162, 136458198, 136458200, 136533668, 136546530, 136546532, 136552057.
4. Glycine <=> L-Serine. 5,10-Methylenetetrahydrofolate + Glycine + H2O <=> Tetrahydrofolate + L-Serine (R00945, EC 2.1.2.1). Catalysed by glycine hydroxymethyltransferase: 136450860, 136456922, 136456930, 136457700, 136483766, 136486814, 136505893, 136508274, 136518871.
5. L-Serine => Pyruvate. L-Serine <=> Pyruvate + Ammonia (R00220, EC 4.3.1.19). Catalysed by threonine dehydratase: 136458329, 136474713, 136475410, 136510492, 136538193.

Further reactions
* L-Threonine <=> Glycine. L-Threonine <=> Glycine + Acetaldehyde (R00751, EC 4.1.2.48). Catalysed by threonine aldolase: 136493297, 136493732, 136496869, 136497081, 136534762.
* Aminoacetone => Methylglyoxal. Aminoacetone + H2O + Oxygen <=> Methylglyoxal + Ammonia + Hydrogen peroxide (R02529, EC 1.4.3.21). Catalysed by primary-amine oxidase: 136467701, 136467711, 136490781, 136490787, 136494585, 136496779, 136542488, 136544464, 136547098.
* Glycine <=> Glyoxylate. Glycine + 2-Oxoglutarate <=> Glyoxylate + L-Glutamate (R00372, EC 2.6.1.4, 2.6.1.44). Catalysed by alanine-glyoxylate transaminase / (R)-3-amino-2-methylpropionate-pyruvate transaminase: 136496816, 136506140, 136512541, 136518569, 136540577; alanine-glyoxylate transaminase / serine-glyoxylate transaminase / serine-pyruvate transaminase: 136472799, 136476775, 136500696, 136501472; glutamate--glyoxylate aminotransferase: 136541332, 136549280, 136549307.
* Glycine <=> L-Allothreonine. L-Allothreonine <=> Glycine + Acetaldehyde (R06171, EC 4.1.2.48). Catalysed by threonine aldolase: 136493297, 136493732, 136496869, 136497081, 136534762.
* L-Threonine => 2-Oxobutanoate. L-Threonine <=> 2-Oxobutanoate + Ammonia (R00996, EC 4.3.1.19). Catalysed by threonine dehydratase: 136458329, 136474713, 136475410, 136510492, 136538193.
* L-Serine <=> Hydroxypyruvate. L-Serine + Pyruvate <=> Hydroxypyruvate + L-Alanine (R00585, EC 2.6.1.51). Catalysed by alanine-glyoxylate transaminase / serine-glyoxylate transaminase / serine-pyruvate transaminase: 136472799, 136476775, 136500696, 136501472.
* L-Serine <=> Glycine. L-Serine + Glyoxylate <=> Hydroxypyruvate + Glycine (R00588, EC 2.6.1.45). Catalysed by alanine-glyoxylate transaminase / serine-glyoxylate transaminase / serine-pyruvate transaminase: 136472799, 136476775, 136500696, 136501472.
* L-Serine => L-Tryptophan. L-Serine + Indoleglycerol phosphate <=> L-Tryptophan + D-Glyceraldehyde 3-phosphate + H2O (R02722, EC 4.2.1.20). Catalysed by tryptophan synthase alpha chain: 136544731, 136545321, 136551002; tryptophan synthase beta chain: 136476527, 136500347; tryptophan synthase beta chain: 136521971, 136527579, 136528792.
* D-Glycerate <=> Hydroxypyruvate. D-Glycerate + NAD+ <=> Hydroxypyruvate + NADH + H+ (R01388, EC 1.1.1.29, 1.1.1.81). Catalysed by glycerate dehydrogenase: 136462410, 136466456; glyoxylate/hydroxypyruvate reductase: 136493498, 136495207, 136495209, 136496563, 136496564, 136497143, 136543284.
* D-Glycerate <=> Hydroxypyruvate. D-Glycerate + NADP+ <=> Hydroxypyruvate + NADPH + H+ (R01392, EC 1.1.1.79, 1.1.1.81). Catalysed by glyoxylate/hydroxypyruvate reductase: 136493498, 136495207, 136495209, 136496563, 136496564, 136497143, 136543284.
* D-Glycerate => 3-Phospho-D-glycerate. ATP + D-Glycerate <=> ADP + 3-Phospho-D-glycerate (R01514, EC 2.7.1.31). Catalysed by D-glycerate 3-kinase: 136452726, 136458726, 136506716, 136512555, 136513568.
* 2-Phospho-D-glycerate <=> 3-Phospho-D-glycerate (R01518, EC 5.4.2.11, 5.4.2.12). Catalysed by 2,3-bisphosphoglycerate-dependent phosphoglycerate mutase: 136467733, 136467759, 136474871, 136475017, 136508609, 136522642, 136529402, 136531864, 136552181; 2,3-bisphosphoglycerate-independent phosphoglycerate mutase: 136450657, 136457247, 136531979, 136532601, 136532602, 136545350; 2,3-bisphosphoglycerate-dependent phosphoglycerate mutase: 136473174, 136500643.

Modules complete in this genome
* Serine biosynthesis, glycerate-3P => serine (M00020)
* Threonine biosynthesis, aspartate => homoserine => threonine (M00018)
* Betaine biosynthesis, choline => betaine (M00555)
* Glycine cleavage system (M00621)
